Isopentenyl diphosphate biosynthesis via mevalonate pathway in Paucilactobacillus nenjiangensis

Class: Isoprenoid biosynthesis. Proteins placed by automatic annotation (unreviewed entries).

Other members. Genes: F0161_05640 (A0A5P1X0P3), mvk (F0161_05650, A0A5P1X593)
